A KEGG organism pathway
Organism: Rissa tridactyla (black-legged kittiwake) (Eukaryotes > Animals > Birds > other Neoaves)
The steps and any description are KEGG's general ones. This genome's genes are matched to them by orthology.

Reactions:
- D-Glucose => D-Glucose 6-phosphate. ATP + D-Glucose <=> ADP + D-Glucose 6-phosphate (R00299, EC 2.7.1.1, 2.7.1.2). Catalysed by hexokinase: HK2 (128900112), 128910809, 128910810, HK3 (128916318); glucokinase: GCK (128919625).

Name of this pathway: Neomycin, kanamycin and gentamicin biosynthesis - Rissa tridactyla (black-legged kittiwake)
KEGG pathway rtd00524
Class: Metabolism > Biosynthesis of other secondary metabolites
